Regulon: OB08G20490 targets
Species: Oryza brachyantha
Database: PlantRegMap
Method: promoter motif matches that lie in conserved elements or pass the FunTFBS conservation filter

Targets with a functional binding site (FunTFBS) (43):
EPlOBRG00000000152, EPlOBRG00000001587, EPlOBRG00000001757, OB01G13540, OB01G29150, OB01G32070, OB01G36960, OB02G10450, OB02G19330, OB02G35830, OB02G43710, OB03G11720, OB03G39880, OB03G47170, OB04G17250, OB04G36420, OB05G13730, OB05G20720, OB05G23870, OB05G24010, OB05G29730, OB06G17140, OB06G25250, OB06G27610, OB06G32990,
OB07G10920, OB07G13560, OB07G13940, OB07G14050, OB07G14300, OB07G19220, OB07G30410, OB07G32930, OB08G21940, OB08G23220, OB09G19060, OB09G20710, OB09G22710, OB10G17150, OB11G21640, OB12G25170, OB12G25750, OB12G26970

Targets with a motif in a conserved element (160):
OB03G33360, OB07G23610, OB05G33630, OB01G32850, OB01G30260, OB04G33170, OB08G14370, OB08G27800, OB06G32460, OB02G10280, OB11G16360, OB11G22040, OB12G23890, OB03G45830, OB07G31370, OB03G16530, OB06G25740, OB01G45180, OB03G35970, EPlOBRG00000001386, OB07G25600, OB02G13280, OB02G18030, OB05G13270, OB04G17020,
OB04G29840, OB02G28440, OB11G12560, OB01G50730, OB12G26220, OB09G21030, OB01G21460, OB04G27850, OB11G18060, OB07G27340, OB09G11260, OB09G16560, OB06G27440, OB04G20210, OB01G26120, OB09G19280, OB02G35470, OB10G24240, OB04G27380, OB03G24700, OB08G19770, OB07G25550, OB06G14770, OB11G11790, OB10G25310,
OB04G21610, OB01G29090, OB03G21220, OB06G16170, OB02G28450, OB09G19290, OB08G21580, OB06G19450, OB12G12310, OB10G26480, OB05G12670, OB05G14410, OB08G12050, OB02G30240, OB03G30100, OB11G10020, OB03G26580, OB04G34510, OB01G11580, OB02G25670, OB11G19800, OB03G23340, OB06G11870, OB01G13350, OB07G28140,
OB05G14020, OB02G43660, OB02G27500, EPlOBRG00000001032, OB06G21450, OB02G44090, OB03G16460, OB01G26610, OB05G34800, OB09G15970, OB03G15830, OB01G12580, OB03G22600, OB01G11630, OB01G54690, OB05G26820, OB01G15260, OB01G45870, OB06G23940, OB02G20920, OB05G33160, OB01G35270, OB08G25020, EPlOBRG00000001653, OB01G42520,
OB07G27470, OB08G13290, OB01G50220, OB01G46190, OB03G16310, OB08G22780, OB04G25650, OB02G24350, OB04G32690, OB05G22800, OB01G40280, OB08G26050, OB04G26910, OB01G29960, OB01G29600, OB08G22820, OB01G18000, OB02G35970, OB02G35430, OB04G30590, OB07G28230, OB08G23440, OB09G14090, OB04G26400, OB10G10630,
OB01G54700, OB04G17140, OB02G34690, OB01G31610, OB06G35680, OB01G15670, OB01G38110, OB01G29630, OB02G34070, OB01G44310, OB07G26660, OB06G25100, OB12G12110, OB03G13300, OB08G21340, OB0049G10020, OB04G13890, OB01G30180, OB03G24290, OB04G28210, OB02G40300, OB03G15960, OB05G14670, OB03G47480, OB05G24920,
OB06G19960, OB01G36530, OB04G24360, OB02G16590, OB10G14650, OB03G11510, OB12G14640, OB07G12400, OB10G15490, OB10G21610
